MapMan bin: Multi-process regulation > circadian clock system > morning element regulation > repression factor (TZP)
Species: Cenchrus purpureus
Database: MapMan bin assignment (PLAZA 5.0)
Identifier: 27.1.5.4
Parent bin: Multi-process regulation > circadian clock system > morning element regulation

Genes assigned to this bin (2):
- GWHGAORA031416
- GWHGAORA044995
